EMBL GEMs Mycoplasma synoviae ATCC 25204 WVU1853: Nucleotide Metabolism
Organism: Mycoplasma synoviae ATCC 25204 WVU1853
3 reactions and 1 gene.
The model file names no subsystems; reactions are grouped by the subsystem or pathway that their identifiers have in BiGG, VMH, KEGG or MetaCyc, so a group may be only a fragment of its pathway.

- AMP + Inorganic triphosphate ⇌ ADP + Diphosphate in the cytosol. Adenylate kinase (Inorganic triphosphate) (EC 2.7.4.3), encoded by VY93_RS03190.
- ATP + Ammonium + UTP → ADP + CTP + 2 H+ + Phosphate in the cytosol. CTP synthase  NH3 (EC 6.3.4.2), no gene assigned.
- H+ + H2O + 5-Methylcytosine ⇌ Ammonium + Thymine in the cytosol. 5-Methylcytosine aminohydrolase (EC 3.5.4.1), no gene assigned.